Xyloglucan biosynthesis in Carica papaya

Organism: Carica papaya. PlantSEED functional roles with their genes and reactions; genes were assigned by protein similarity to curated Arabidopsis enzymes.

Galactoside 2-alpha-L-fucosyltransferase (EC 2.4.1.69)
  genes: evm.model.supercontig_57.37, evm.model.supercontig_341.1
  GUANOSINE_DIPHOSPHATE_FUCOSE + Xyloglucans-Galactose-23 <=> GDP + H+ + XLFG-Xyloglucans

Class: Cell wall

MetaCyc pathways covered: xyloglucan biosynthesis